Biosynthesis of siderophore group nonribosomal peptides - Kutzneria sp. CA-103260
KEGG pathway kut01053
Organism: Kutzneria sp. CA-103260 (Prokaryotes > Bacteria > Actinomycetota > Kutzneria)
Derived from the reference map by orthology, which does not show that the pathway is active here.
Class: Metabolism > Metabolism of terpenoids and polyketides

Reactions:
  Chorismate <=> Isochorismate (R01717, EC 5.4.4.2). Catalysed by menaquinone-specific isochorismate synthase: menF (JJ691_83090).
  (2S,3S)-2,3-Dihydro-2,3-dihydroxybenzoate => 2,3-Dihydroxybenzoate. (2S,3S)-2,3-Dihydro-2,3-dihydroxybenzoate + NAD+ <=> 2,3-Dihydroxybenzoate + NADH + H+ (R01505, EC 1.3.1.28). Catalysed by 2,3-dihydro-2,3-dihydroxybenzoate dehydrogenase: JJ691_21730.
  2,3-Dihydroxybenzoate => Enterochelin. 6 ATP + 3 2,3-Dihydroxybenzoate + 3 L-Serine <=> Enterochelin + 6 AMP + 6 Diphosphate (R07644, EC 6.3.2.14). Catalysed by enterobactin synthetase component D / holo-[acyl-carrier protein] synthase: JJ691_40720, JJ691_62650.
